# Vitamin B6 metabolism - Methanobacterium lacus
KEGG pathway mel00750
Organism: Methanobacterium lacus (Prokaryotes > Archaea > Methanobacteriota > Methanobacterium)
The steps and any description are KEGG's general ones. This genome's genes are matched to them by orthology.
Class: Metabolism > Metabolism of cofactors and vitamins

Reactions:
D-Ribose 5-phosphate + D-Glyceraldehyde 3-phosphate + L-Glutamine => Pyridoxal phosphate. D-Ribose 5-phosphate + D-Glyceraldehyde 3-phosphate + L-Glutamine <=> Pyridoxal phosphate + L-Glutamate + 3 H2O + Orthophosphate (R10089, EC 4.3.3.6). Catalysed by pyridoxal 5'-phosphate synthase pdxS subunit: Metbo_1263; pyridoxal 5'-phosphate synthase pdxT subunit: Metbo_0577.
O-Phospho-4-hydroxy-L-threonine => 4-Hydroxy-L-threonine. O-Phospho-4-hydroxy-L-threonine + H2O <=> 4-Hydroxy-L-threonine + Orthophosphate (R05086, EC 4.2.3.1). Catalysed by threonine synthase: Metbo_0613.

Modules complete in this genome:
Pyridoxal phosphate biosynthesis, R5P + glyceraldehyde-3P + glutamine => pyridoxal-P (M00916)
